EMBL GEMs Herbaspirillum seropedicae Z67: Murein Recycling
Organism: Herbaspirillum seropedicae Z67
30 reactions and 21 genes.
The model file names no subsystems; reactions are grouped by the subsystem or pathway that their identifiers have in BiGG, VMH, KEGG or MetaCyc, so a group may be only a fragment of its pathway.

reaction | equation | compartment | EC | gene rule | PMID
MDDEP3pp: Murein D,D-endopeptidase (murein5px4p) (periplasm) | H2O + Two disacharide linked murein units, pentapeptide crosslinked tetrapeptide (A2pm->D-ala) (middle of chain) -> Two linked disacharide pentapeptide and tetrapeptide murein units (uncrosslinked, middle of chain) | periplasm | - | pbpG [WP_013233658_1] or dacB [WP_013235314_1] | -
MDDEP4pp: Murein D,D-endopeptidase (murein4px4px4p) (periplasm) | H2O + Three disacharide linked murein units (tetrapeptide crosslinked tetrapeptide (A2pm->D-ala) & tetrapeptide corsslinked tetrapeptide (A2pm->D-ala)) (middle of chain) -> Three disacharide linked murein units (tetrapeptide crosslinked tetrapeptide (A2pm->D-ala), one uncrosslinked tetrapaptide) (middle of chain) | periplasm | - | pbpG [WP_013233658_1] or dacB [WP_013235314_1] | -
MLTGY4pp: Murein lytic transglycosylase (murein4px4p4p) (periplasm) | Three disacharide linked murein units (tetrapeptide crosslinked tetrapeptide (A2pm->D-ala), one uncrosslinked tetrapaptide) (middle of chain) -> N-Acetyl-D-glucosamine(anhydrous)N-Acetylmuramyl-tetrapeptide + Two disacharide linked murein units, tetrapeptide corsslinked tetrapeptide (A2pm->D-ala) (middle of chain) | periplasm | - | ACP92_RS17075 [WP_013235363_1] or ACP92_RS17830 [WP_013235524_1] or mltA [WP_013235821_1] or ACP92_RS21365 [WP_013236210_1] or mltB [WP_041310240_1] or ACP92_RS09110 [WP_041310512_1] | -
AGM4PApp: N-Acetyl-D-glucosamine(anhydrous)N-Acetylmuramyl-tetrapeptide amidase (periplasm) | N-Acetyl-D-glucosamine(anhydrous)N-Acetylmuramyl-tetrapeptide + H2O -> L-alanine-D-glutamate-meso-2,6-diaminoheptanedioate-D-alanine + N-Acetyl-D-glucosamine(anhydrous)N-Acetylmuramic acid | periplasm | - | ACP92_RS04200 [WP_013232873_1] | -
4PCPpp: Tetrapeptide L,D-carboxypeptidase (periplasm) | L-alanine-D-glutamate-meso-2,6-diaminoheptanedioate-D-alanine + H2O -> L-alanine-D-glutamate-meso-2,6-diaminoheptanedioate + D-Alanine | periplasm | - | - | -
AGMt2pp: GlcNAc-anhMurNAc transport in via proton symport (periplasm) | N-Acetyl-D-glucosamine(anhydrous)N-Acetylmuramic acid [periplasm] + H+ [periplasm] -> N-Acetyl-D-glucosamine(anhydrous)N-Acetylmuramic acid [cytosol] + H+ [cytosol] | several | - | ACP92_RS00460 [WP_048348474_1] | -
AGMH: N-Acetyl-D-glucosamine(anhydrous)N-Acetylmuramyl beta -1,4-N-acetylglucosaminidase | N-Acetyl-D-glucosamine(anhydrous)N-Acetylmuramic acid + H2O -> N-Acetyl-D-glucosamine + 1,6-anhydrous-N-Acetylmuramate | cytosol | - | nagZ [WP_048348528_1] | -
ACGAMK: N-acetylglucosamine kinase | N-Acetyl-D-glucosamine + ATP -> N-Acetyl-D-glucosamine 6-phosphate + ADP + H+ | cytosol | 2.7.1.59 | - | -
ANHMK: 1,6-anhydrous-N-Acetylmuramate kinase | 1,6-anhydrous-N-Acetylmuramate + ATP + H2O -> N-acetylmuramate 6-phosphate + ADP + H+ | cytosol | - | ACP92_RS02010 [WP_013232450_1] | -
AGM4Pt2pp: GlcNAc-anhMurNAc tetrapeptide transport in via proton symport (periplasm) | N-Acetyl-D-glucosamine(anhydrous)N-Acetylmuramyl-tetrapeptide [periplasm] + H+ [periplasm] -> N-Acetyl-D-glucosamine(anhydrous)N-Acetylmuramyl-tetrapeptide [cytosol] + H+ [cytosol] | several | - | ACP92_RS00460 [WP_048348474_1] | -
AGM4PA: N-Acetyl-D-glucosamine(anhydrous)N-Acetylmuramyl-tetrapeptide amidase | N-Acetyl-D-glucosamine(anhydrous)N-Acetylmuramyl-tetrapeptide + H2O -> L-alanine-D-glutamate-meso-2,6-diaminoheptanedioate-D-alanine + N-Acetyl-D-glucosamine(anhydrous)N-Acetylmuramic acid | cytosol | - | ampD [WP_013232424_1] | -
4PCP: Tetrapeptide L,D-carboxypeptidase | L-alanine-D-glutamate-meso-2,6-diaminoheptanedioate-D-alanine + H2O -> L-alanine-D-glutamate-meso-2,6-diaminoheptanedioate + D-Alanine | cytosol | - | ldcA [WP_041310644_1] | -
UM3PL: UDP-N-acetylmuramate:L-alanyl-gamma-D-glutamyl-meso-diaminopimelate ligase | L-alanine-D-glutamate-meso-2,6-diaminoheptanedioate + ATP + UDP-N-acetylmuramate -> ADP + H+ + Phosphate + UDP-N-acetylmuramoyl-L-alanyl-D-gamma-glutamyl-meso-2,6-diaminopimelate | cytosol | - | mpl [WP_013232441_1] | -
UM4PL: UDP-N-acetylmuramate:L-alanyl-gamma-D-glutamyl-meso-diaminopimelate-D-alanine ligase | L-alanine-D-glutamate-meso-2,6-diaminoheptanedioate-D-alanine + ATP + UDP-N-acetylmuramate -> ADP + H+ + Phosphate + UDP-N-acetylmuramoyl-L-alanyl-D-gamma-glutamyl-meso-2,6-diaminopimelate-D-alanine | cytosol | - | mpl [WP_013232441_1] | -
UM4PCP: UDP-N-acetylmuramoyl-L-alanyl-D-gamma-glutamyl-meso-2,6-diaminopimelate-D-alanine L,D-carboxypeptidase | H2O + UDP-N-acetylmuramoyl-L-alanyl-D-gamma-glutamyl-meso-2,6-diaminopimelate-D-alanine -> D-Alanine + UDP-N-acetylmuramoyl-L-alanyl-D-gamma-glutamyl-meso-2,6-diaminopimelate | cytosol | - | ldcA [WP_041310644_1] | -
AGM4PCP: N-Acetyl-D-glucosamine(anhydrous)N-Acetylmuramyl-tetrapeptide L,D-carboxypeptidase | N-Acetyl-D-glucosamine(anhydrous)N-Acetylmuramyl-tetrapeptide + H2O -> D-Alanine + N-Acetyl-D-glucosamine(anhydrous)N-Acetylmuramyl-tripeptide | cytosol | - | ldcA [WP_041310644_1] | -
AGM3PA: N-Acetyl-D-glucosamine(anhydrous)N-Acetylmuramyl-tripeptide amidase | N-Acetyl-D-glucosamine(anhydrous)N-Acetylmuramyl-tripeptide + H2O -> L-alanine-D-glutamate-meso-2,6-diaminoheptanedioate + N-Acetyl-D-glucosamine(anhydrous)N-Acetylmuramic acid | cytosol | - | ampD [WP_013232424_1] | -
AGM3PH: N-Acetyl-D-glucosamine(anhydrous)N-Acetylmuramyl-tripeptide beta -1,4-N-acetylglucosaminidase | N-Acetyl-D-glucosamine(anhydrous)N-Acetylmuramyl-tripeptide + H2O -> N-Acetyl-D-glucosamine + 1,6-anhydrous-N-Acetylmuramyl-tripeptide | cytosol | - | nagZ [WP_048348528_1] | -
AM3PA: Anhydrous-N-Acetylmuramyl-tripeptide amidase | 1,6-anhydrous-N-Acetylmuramyl-tripeptide + H2O -> L-alanine-D-glutamate-meso-2,6-diaminoheptanedioate + 1,6-anhydrous-N-Acetylmuramate | cytosol | - | ampD [WP_013232424_1] | -
AGM4PH: N-Acetyl-D-glucosamine(anhydrous)N-Acetylmuramyl-tetrapeptide beta -1,4-N-acetylglucosaminidase | N-Acetyl-D-glucosamine(anhydrous)N-Acetylmuramyl-tetrapeptide + H2O -> N-Acetyl-D-glucosamine + 1,6-anhydrous-N-Acetylmuramyl-tetrapeptide | cytosol | - | nagZ [WP_048348528_1] | -
AM4PA: Anhydrous-N-Acetylmuramyl-tetrapeptide amidase | 1,6-anhydrous-N-Acetylmuramyl-tetrapeptide + H2O -> L-alanine-D-glutamate-meso-2,6-diaminoheptanedioate-D-alanine + 1,6-anhydrous-N-Acetylmuramate | cytosol | - | ampD [WP_013232424_1] | -
AM4PCP: Anhydrous-N-Acetylmuramyl-tetrapeptide L,D-carboxypeptidase | 1,6-anhydrous-N-Acetylmuramyl-tetrapeptide + H2O -> D-Alanine + 1,6-anhydrous-N-Acetylmuramyl-tripeptide | cytosol | - | ldcA [WP_041310644_1] | -
MDDEP1pp: Murein D,D-endopeptidase (murein4px4p) (periplasm) | H2O + Two disacharide linked murein units, tetrapeptide corsslinked tetrapeptide (A2pm->D-ala) (middle of chain) -> Two linked disacharide tetrapeptide murein units (uncrosslinked, middle of chain) | periplasm | - | pbpG [WP_013233658_1] or dacB [WP_013235314_1] | -
MLTGY1pp: Murein lytic transglycosylase (murein4p4p) (periplasm) | Two linked disacharide tetrapeptide murein units (uncrosslinked, middle of chain) -> 2 N-Acetyl-D-glucosamine(anhydrous)N-Acetylmuramyl-tetrapeptide | periplasm | - | ACP92_RS17075 [WP_013235363_1] or ACP92_RS17830 [WP_013235524_1] or mltA [WP_013235821_1] or ACP92_RS21365 [WP_013236210_1] or mltB [WP_041310240_1] or ACP92_RS09110 [WP_041310512_1] | -
MLDEP1pp: Murein L,D-endopeptidase (murein3px3p) (periplasm) | H2O + Two disacharide linked murein units, tripeptide crosslinked tripeptide (A2pm->A2pm) (middle of chain) -> Two linked disacharide tripeptide murein units (uncrosslinked, middle of chain) | periplasm | - | ACP92_RS00820 [WP_013232213_1] or ACP92_RS01710 [WP_013232392_1] or ACP92_RS09390 [WP_013233891_1] or ACP92_RS20650 [WP_013236070_1] or ACP92_RS20660 [WP_013236072_1] or ACP92_RS03305 [WP_041310109_1] | -
MLTGY3pp: Murein lytic transglycosylase (murein3p3p) (periplasm) | Two linked disacharide tripeptide murein units (uncrosslinked, middle of chain) -> 2 N-Acetyl-D-glucosamine(anhydrous)N-Acetylmuramyl-tripeptide | periplasm | - | ACP92_RS17075 [WP_013235363_1] or ACP92_RS17830 [WP_013235524_1] or mltA [WP_013235821_1] or ACP92_RS21365 [WP_013236210_1] or mltB [WP_041310240_1] or ACP92_RS09110 [WP_041310512_1] | -
AGM3PApp: N-Acetyl-D-glucosamine(anhydrous)N-Acetylmuramyl-tripeptide amidase (periplasm) | N-Acetyl-D-glucosamine(anhydrous)N-Acetylmuramyl-tripeptide + H2O -> L-alanine-D-glutamate-meso-2,6-diaminoheptanedioate + N-Acetyl-D-glucosamine(anhydrous)N-Acetylmuramic acid | periplasm | - | ACP92_RS04200 [WP_013232873_1] | -
AGM3Pt2pp: GlcNAc-anhMurNAc tripeptide transport in via proton symport (periplasm) | N-Acetyl-D-glucosamine(anhydrous)N-Acetylmuramyl-tripeptide [periplasm] + H+ [periplasm] -> N-Acetyl-D-glucosamine(anhydrous)N-Acetylmuramyl-tripeptide [cytosol] + H+ [cytosol] | several | - | ACP92_RS00460 [WP_048348474_1] | -
MLDEP2pp: Murein L,D-endopeptidase (murein5px3p) (periplasm) | H2O + Two disacharide linked murein units, pentapeptide corsslinked tripeptide (A2pm->A2pm) (middle of chain) -> Two linked disacharide pentapeptide and tripeptide murein units (uncrosslinked, middle of chain) | periplasm | - | ACP92_RS00820 [WP_013232213_1] or ACP92_RS01710 [WP_013232392_1] or ACP92_RS09390 [WP_013233891_1] or ACP92_RS20650 [WP_013236070_1] or ACP92_RS20660 [WP_013236072_1] or ACP92_RS03305 [WP_041310109_1] | -
MLTGY2pp: Murein lytic transglycosylase (murein4p3p) (periplasm) | Two linked disacharide tetrapeptide and tripeptide murein units (uncrosslinked, middle of chain) -> N-Acetyl-D-glucosamine(anhydrous)N-Acetylmuramyl-tripeptide + N-Acetyl-D-glucosamine(anhydrous)N-Acetylmuramyl-tetrapeptide | periplasm | - | ACP92_RS17075 [WP_013235363_1] or ACP92_RS17830 [WP_013235524_1] or mltA [WP_013235821_1] or ACP92_RS21365 [WP_013236210_1] or mltB [WP_041310240_1] or ACP92_RS09110 [WP_041310512_1] | -